CDP-diacylglycerol biosynthesis I

Organism: Pseudomonas fluorescens SBW25
Source: PFLU216595Cyc 22.5 (computationally predicted pathway/genome database)

Reactions in order:
1. glycerone phosphate + NAD(P)H + H+ => sn-glycerol 3-phosphate + NAD(P)+ (EC 1.1.1.94; GLYC3PDEHYDROGBIOSYN-RXN)
   enzyme: glycerol-3-phosphate dehydrogenase (NAD(P)(+)), encoded by PFLU_RS09055
2. an acyl-CoA + sn-glycerol 3-phosphate => a 1-acyl-sn-glycerol 3-phosphate + coenzyme A (EC 2.3.1.15; RXN-1381)
   enzyme: glycerol-3-phosphate 1-O-acyltransferase, encoded by PFLU_RS06200
   enzyme: glycerol-3-phosphate acyltransferase, encoded by PFLU_RS27515
3. an acyl-CoA + a 1-acyl-sn-glycerol 3-phosphate => a 1,2-diacyl-sn-glycerol 3-phosphate + coenzyme A (EC 2.3.1.51; RXN-1623)
   enzyme: 1-acyl-sn-glycerol-3-phosphate acyltransferase, encoded by PFLU_RS02160, PFLU_RS30075, PFLU_RS00040, PFLU_RS06865, PFLU_RS22825
4. CTP + a 1,2-diacyl-sn-glycerol 3-phosphate + H+ => a CDP-diacylglycerol + diphosphate (EC 2.7.7.41; CDPDIGLYSYN-RXN)
   enzyme: phosphatidate cytidylyltransferase, encoded by PFLU_RS06300, PFLU_RS30080

Genes (10): PFLU_RS09055, PFLU_RS06200, PFLU_RS27515, PFLU_RS02160, PFLU_RS30075, PFLU_RS00040, PFLU_RS06865, PFLU_RS22825, PFLU_RS06300, PFLU_RS30080

Identifier: PWY-5667
Synonyms: CDP-diacylglycerol biosynthesis
Pathway class: CDP-diacylglycerol Biosynthesis
Part of: phosphatidylglycerol biosynthesis II (non-plastidic)
Linked pathways: glycerone phosphate -> glycolysis I (from glucose 6-phosphate)
Evidence: computational
